# Purine metabolism - Pseudomonas azotoformans
KEGG pathway pazo00230
Organism: Pseudomonas azotoformans (Prokaryotes > Bacteria > other Gammaproteobacteria > Pseudomonas)
Genes are placed on KEGG's reference pathway by orthology. The organism may not use every step.
Class: Metabolism > Nucleotide metabolism

De novo purine biosynthesis, PRPP + glutamine => IMP (module M00048, complete in this genome):
(1) 5-Phospho-alpha-D-ribose 1-diphosphate + L-Glutamine => 5-Phosphoribosylamine. 5-Phosphoribosylamine + Diphosphate + L-Glutamate <=> L-Glutamine + 5-Phospho-alpha-D-ribose 1-diphosphate + H2O (R01072, EC 2.4.2.14). Catalysed by amidophosphoribosyltransferase: AYR47_27470.
(2) 5-Phosphoribosylamine => 5'-Phosphoribosylglycinamide. ATP + 5-Phosphoribosylamine + Glycine <=> ADP + Orthophosphate + 5'-Phosphoribosylglycinamide (R04144, EC 6.3.4.13). Catalysed by phosphoribosylamine---glycine ligase: AYR47_10240.
(3) 5'-Phosphoribosylglycinamide => 5'-Phosphoribosyl-N-formylglycinamide. 10-Formyltetrahydrofolate + 5'-Phosphoribosylglycinamide <=> Tetrahydrofolate + 5'-Phosphoribosyl-N-formylglycinamide (R04325, EC 2.1.2.2). Catalysed by phosphoribosylglycinamide formyltransferase 1: AYR47_29185. Alternatively: Formate + ATP + 5'-Phosphoribosylglycinamide <=> ADP + Orthophosphate + 5'-Phosphoribosyl-N-formylglycinamide (R06974, EC 6.3.1.21). Catalysed by phosphoribosylglycinamide formyltransferase 2: purT (AYR47_01000).
(4) 5'-Phosphoribosyl-N-formylglycinamide => 2-(Formamido)-N1-(5'-phosphoribosyl)acetamidine. ATP + 5'-Phosphoribosyl-N-formylglycinamide + L-Glutamine + H2O <=> ADP + Orthophosphate + 2-(Formamido)-N1-(5'-phosphoribosyl)acetamidine + L-Glutamate (R04463, EC 6.3.5.3). Catalysed by phosphoribosylformylglycinamidine synthase: AYR47_01075.
(5) 2-(Formamido)-N1-(5'-phosphoribosyl)acetamidine => Aminoimidazole ribotide. ATP + 2-(Formamido)-N1-(5'-phosphoribosyl)acetamidine <=> ADP + Orthophosphate + Aminoimidazole ribotide (R04208, EC 6.3.3.1). Catalysed by phosphoribosylformylglycinamidine cyclo-ligase: AYR47_29180.
(6) Aminoimidazole ribotide => 5-Carboxyamino-1-(5-phospho-D-ribosyl)imidazole. ATP + Aminoimidazole ribotide + HCO3- <=> ADP + Orthophosphate + 5-Carboxyamino-1-(5-phospho-D-ribosyl)imidazole (R07404, EC 6.3.4.18). Catalysed by 5-(carboxyamino)imidazole ribonucleotide synthase: AYR47_06430.
(7) 5-Carboxyamino-1-(5-phospho-D-ribosyl)imidazole <=> 1-(5-Phospho-D-ribosyl)-5-amino-4-imidazolecarboxylate (R07405, EC 5.4.99.18). Catalysed by 5-(carboxyamino)imidazole ribonucleotide mutase: AYR47_06435.
(8) 1-(5-Phospho-D-ribosyl)-5-amino-4-imidazolecarboxylate <=> 1-(5'-Phosphoribosyl)-5-amino-4-(N-succinocarboxamide)-imidazole. ATP + 1-(5-Phospho-D-ribosyl)-5-amino-4-imidazolecarboxylate + L-Aspartate <=> ADP + Orthophosphate + 1-(5'-Phosphoribosyl)-5-amino-4-(N-succinocarboxamide)-imidazole (R04591, EC 6.3.2.6). Catalysed by phosphoribosylaminoimidazole-succinocarboxamide synthase: AYR47_14605.
(9) 1-(5'-Phosphoribosyl)-5-amino-4-(N-succinocarboxamide)-imidazole <=> 1-(5'-Phosphoribosyl)-5-amino-4-imidazolecarboxamide. 1-(5'-Phosphoribosyl)-5-amino-4-(N-succinocarboxamide)-imidazole <=> Fumarate + 1-(5'-Phosphoribosyl)-5-amino-4-imidazolecarboxamide (R04559, EC 4.3.2.2). Catalysed by adenylosuccinate lyase: AYR47_25595.
(10) 1-(5'-Phosphoribosyl)-5-amino-4-imidazolecarboxamide => 1-(5'-Phosphoribosyl)-5-formamido-4-imidazolecarboxamide. 10-Formyltetrahydrofolate + 1-(5'-Phosphoribosyl)-5-amino-4-imidazolecarboxamide <=> Tetrahydrofolate + 1-(5'-Phosphoribosyl)-5-formamido-4-imidazolecarboxamide (R04560, EC 2.1.2.3). Catalysed by phosphoribosylaminoimidazolecarboxamide formyltransferase / IMP cyclohydrolase: purH (AYR47_10245).
(11) 1-(5'-Phosphoribosyl)-5-formamido-4-imidazolecarboxamide <=> IMP. IMP + H2O <=> 1-(5'-Phosphoribosyl)-5-formamido-4-imidazolecarboxamide (R01127, EC 3.5.4.10). Catalysed by phosphoribosylaminoimidazolecarboxamide formyltransferase / IMP cyclohydrolase: purH.

Adenine ribonucleotide degradation, AMP => Urate (module M00958, complete in this genome):
(1) AMP => IMP. Reaction R00181. No gene is listed for this step.
(2) IMP => Inosine. IMP + H2O <=> Inosine + Orthophosphate (R01126, EC 3.1.3.5, 3.1.3.-). Catalysed by 5'-nucleotidase: AYR47_15720; 5'/3'-nucleotidase: AYR47_13695; GMP/IMP 5'-nucleotidase: AYR47_08460.
(3) From the substrate of step 1: AMP => Adenosine. AMP + H2O <=> Adenosine + Orthophosphate (R00183, EC 3.1.3.5). Catalysed by 5'-nucleotidase: AYR47_15720; 5'/3'-nucleotidase: AYR47_13695.
(4) Adenosine => Inosine. Adenosine + H2O <=> Inosine + Ammonia (R01560, EC 3.5.4.4). Catalysed by purine-nucleoside/S-methyl-5'-thioadenosine phosphorylase / adenosine deaminase: AYR47_10780, AYR47_11190.
(5) Inosine <=> Hypoxanthine. Inosine + Orthophosphate <=> Hypoxanthine + alpha-D-Ribose 1-phosphate (R01863, EC 2.4.2.1). Catalysed by purine-nucleoside/S-methyl-5'-thioadenosine phosphorylase / adenosine deaminase: AYR47_10780, AYR47_11190; purine/pyrimidine-nucleoside phosphorylase: AYR47_28680.
(6) Hypoxanthine => Xanthine. Hypoxanthine + NAD+ + H2O <=> Xanthine + NADH + H+ (R01768, EC 1.17.1.4). Catalysed by xanthine dehydrogenase YagR molybdenum-binding subunit: AYR47_02810; xanthine dehydrogenase YagS FAD-binding subunit: AYR47_02815; xanthine dehydrogenase small subunit: AYR47_29750; xanthine dehydrogenase large subunit: AYR47_29755; xanthine dehydrogenase YagT iron-sulfur-binding subunit: AYR47_02820.
(7) Xanthine => Urate. Xanthine + NAD+ + H2O <=> Urate + NADH + H+ (R02103, EC 1.17.1.4). Catalysed by xanthine dehydrogenase YagR molybdenum-binding subunit: AYR47_02810; xanthine dehydrogenase YagS FAD-binding subunit: AYR47_02815; xanthine dehydrogenase small subunit: AYR47_29750; xanthine dehydrogenase large subunit: AYR47_29755; xanthine dehydrogenase YagT iron-sulfur-binding subunit: AYR47_02820.

Guanine ribonucleotide biosynthesis, IMP => GDP,GTP (module M00050, complete in this genome):
(1) IMP => Xanthosine 5'-phosphate. IMP + NAD+ + H2O <=> Xanthosine 5'-phosphate + NADH + H+ (R01130, EC 1.1.1.205). Catalysed by IMP dehydrogenase: AYR47_01135.
(2) Xanthosine 5'-phosphate => GMP. ATP + Xanthosine 5'-phosphate + Ammonia <=> AMP + Diphosphate + GMP (R01230, EC 6.3.5.2). Catalysed by GMP synthase (glutamine-hydrolysing): guaA (AYR47_01130). Alternatively: ATP + Xanthosine 5'-phosphate + L-Glutamine + H2O <=> AMP + Diphosphate + GMP + L-Glutamate (R01231, EC 6.3.5.2). Catalysed by GMP synthase (glutamine-hydrolysing): guaA.
(3) GMP <=> GDP. ATP + GMP <=> ADP + GDP (R00332, EC 2.7.4.8). Catalysed by guanylate kinase: AYR47_06125.
(4) GDP <=> GTP. ATP + GDP <=> ADP + GTP (R00330, EC 2.7.4.6). Catalysed by nucleoside-diphosphate kinase: AYR47_01220.

Adenine ribonucleotide biosynthesis, IMP => ADP,ATP (module M00049, complete in this genome):
(1) IMP => N6-(1,2-Dicarboxyethyl)-AMP. GTP + IMP + L-Aspartate <=> GDP + Orthophosphate + N6-(1,2-Dicarboxyethyl)-AMP (R01135, EC 6.3.4.4). Catalysed by adenylosuccinate synthase: AYR47_09815.
(2) N6-(1,2-Dicarboxyethyl)-AMP => AMP. N6-(1,2-Dicarboxyethyl)-AMP <=> Fumarate + AMP (R01083, EC 4.3.2.2). Catalysed by adenylosuccinate lyase: AYR47_25595.
(3) AMP <=> ADP. ATP + AMP <=> 2 ADP (R00127, EC 2.7.4.3). Catalysed by adenylate kinase: AYR47_13410.
(4) ADP <=> ATP. ATP + NDP <=> ADP + Nucleoside triphosphate (R00331, EC 2.7.4.6). Catalysed by nucleoside-diphosphate kinase: AYR47_01220.

Guanine ribonucleotide degradation, GMP => Urate (module M00959, complete in this genome):
(1) GMP => Guanosine. GMP + H2O <=> Guanosine + Orthophosphate (R01227, EC 3.1.3.5, 3.1.3.-). Catalysed by 5'-nucleotidase: AYR47_15720; 5'/3'-nucleotidase: AYR47_13695; GMP/IMP 5'-nucleotidase: AYR47_08460.
(2) Guanosine <=> Guanine. Guanosine + Orthophosphate <=> Guanine + alpha-D-Ribose 1-phosphate (R02147, EC 2.4.2.1). Catalysed by purine-nucleoside/S-methyl-5'-thioadenosine phosphorylase / adenosine deaminase: AYR47_10780, AYR47_11190; purine/pyrimidine-nucleoside phosphorylase: AYR47_28680.
(3) Guanine => Xanthine. Guanine + H2O <=> Xanthine + Ammonia (R01676, EC 3.5.4.3). Catalysed by guanine deaminase: AYR47_08140, AYR47_29765.
(4) Xanthine => Urate. Reaction R02103 (AYR47_02810, AYR47_02815, AYR47_29750, AYR47_29755, AYR47_02820), as in step 7 of module M00958.

Purine degradation, xanthine => urea (module M00546, partly present):
(1) Xanthine => Urate. Reaction R02103 (AYR47_02810, AYR47_02815, AYR47_29750, AYR47_29755, AYR47_02820), as in step 7 of module M00958.
(2) Urate => 5-Hydroxyisourate. Reaction R02106 or R09514. No gene is listed for this step.
(3) 5-Hydroxyisourate => 5-Hydroxy-2-oxo-4-ureido-2,5-dihydro-1H-imidazole-5-carboxylate. 5-Hydroxyisourate + H2O <=> 5-Hydroxy-2-oxo-4-ureido-2,5-dihydro-1H-imidazole-5-carboxylate (R06601, EC 3.5.2.17). Catalysed by 5-hydroxyisourate hydrolase: AYR47_28490.
(4) 5-Hydroxy-2-oxo-4-ureido-2,5-dihydro-1H-imidazole-5-carboxylate => (S)-Allantoin. 5-Hydroxy-2-oxo-4-ureido-2,5-dihydro-1H-imidazole-5-carboxylate <=> (S)-Allantoin + CO2 (R06604, EC 4.1.1.97). Catalysed by 2-oxo-4-hydroxy-4-carboxy-5-ureidoimidazoline decarboxylase: AYR47_28500.
(5) (S)-Allantoin <=> Allantoate. (S)-Allantoin + H2O <=> Allantoate (R02425, EC 3.5.2.5). Catalysed by allantoinase: AYR47_28495.
(6) Allantoate <=> Urea. Allantoate + H2O <=> (S)-Ureidoglycolate + Urea (R02422, EC 3.5.3.4). Catalysed by allantoicase: AYR47_28505.

Further reactions:
  D-Ribose 5-phosphate => 5-Phospho-alpha-D-ribose 1-diphosphate. ATP + D-Ribose 5-phosphate <=> AMP + 5-Phospho-alpha-D-ribose 1-diphosphate (R01049, EC 2.7.6.1). Catalysed by ribose-phosphate pyrophosphokinase: AYR47_10940.
  1-(5'-Phosphoribosyl)-5-amino-4-imidazolecarboxamide <=> 5-Amino-4-imidazolecarboxyamide. 1-(5'-Phosphoribosyl)-5-amino-4-imidazolecarboxamide + Diphosphate <=> 5-Amino-4-imidazolecarboxyamide + 5-Phospho-alpha-D-ribose 1-diphosphate (R04378, EC 2.4.2.7). Catalysed by adenine phosphoribosyltransferase: AYR47_29570.
  AMP => Adenine. AMP + H2O <=> Adenine + D-Ribose 5-phosphate (R00182, EC 3.2.2.4). Catalysed by AMP nucleosidase: AYR47_03065; pyrimidine/purine-5'-nucleotide nucleosidase: AYR47_15245.
  Adenine => Hypoxanthine. Adenine + H2O <=> Hypoxanthine + Ammonia (R01244, EC 3.5.4.2). Catalysed by adenine deaminase: AYR47_10515.
  Hypoxanthine => IMP. IMP + Diphosphate <=> Hypoxanthine + 5-Phospho-alpha-D-ribose 1-diphosphate (R01132, EC 2.4.2.8). Catalysed by hypoxanthine phosphoribosyltransferase: AYR47_11810.
  dAMP <=> dADP. ATP + dAMP <=> ADP + dADP (R01547, EC 2.7.4.3). Catalysed by adenylate kinase: AYR47_13410.
  dADP <=> dATP. ATP + dADP <=> ADP + dATP (R01137, EC 2.7.4.6). Catalysed by nucleoside-diphosphate kinase: AYR47_01220.
  dAMP <=> Deoxyadenosine. dAMP + H2O <=> Deoxyadenosine + Orthophosphate (R02088, EC 3.1.3.5). Catalysed by 5'-nucleotidase: AYR47_15720; 5'/3'-nucleotidase: AYR47_13695.
  AMP <=> Adenine. AMP + Diphosphate <=> Adenine + 5-Phospho-alpha-D-ribose 1-diphosphate (R00190, EC 2.4.2.7). Catalysed by adenine phosphoribosyltransferase: AYR47_29570.
  Inosine => Hypoxanthine. Inosine + H2O <=> Hypoxanthine + D-Ribose (R01770, EC 3.2.2.1). Catalysed by purine nucleosidase: AYR47_21590.
  Adenosine => Adenine. Adenosine + H2O <=> Adenine + D-Ribose (R01245, EC 3.2.2.1). Catalysed by purine nucleosidase: AYR47_21590.
  Adenosine <=> Adenine. Adenosine + Orthophosphate <=> Adenine + alpha-D-Ribose 1-phosphate (R01561, EC 2.4.2.1). Catalysed by purine-nucleoside/S-methyl-5'-thioadenosine phosphorylase / adenosine deaminase: AYR47_10780, AYR47_11190; purine/pyrimidine-nucleoside phosphorylase: AYR47_28680.
  Xanthine => Xanthosine 5'-phosphate. Xanthosine 5'-phosphate + Diphosphate <=> Xanthine + 5-Phospho-alpha-D-ribose 1-diphosphate (R02142, EC 2.4.2.22, 2.4.2.8). Catalysed by hypoxanthine phosphoribosyltransferase: AYR47_11810; xanthine phosphoribosyltransferase: AYR47_05970.
  Xanthosine 5'-phosphate => Xanthosine. Xanthosine 5'-phosphate + H2O <=> Xanthosine + Orthophosphate (R02719, EC 3.1.3.5). Catalysed by 5'-nucleotidase: AYR47_15720; 5'/3'-nucleotidase: AYR47_13695.
  Xanthosine => Xanthine. Xanthosine + H2O <=> Xanthine + D-Ribose (R02143, EC 3.2.2.1). Catalysed by purine nucleosidase: AYR47_21590.
  Xanthosine <=> Xanthine. Xanthosine + Orthophosphate <=> Xanthine + alpha-D-Ribose 1-phosphate (R02297, EC 2.4.2.1). Catalysed by purine/pyrimidine-nucleoside phosphorylase: AYR47_28680.
  (S)-Allantoin <=> (R)(-)-Allantoin (R03925, EC 5.1.99.3). Catalysed by allantoin racemase: AYR47_29990.
  (S)-Ureidoglycolate <=> Urea + Glyoxylate. (S)-Ureidoglycolate <=> Glyoxylate + Urea (R00776, EC 4.3.2.3). Catalysed by ureidoglycolate lyase: AYR47_28510.
  Urea => HCO3- + Ammonia. Urea + 2 H2O <=> HCO3- + 2 Ammonia (R13420, EC 3.5.1.5). Catalysed by urease subunit alpha: ureC (AYR47_10080); urease subunit beta: ureB (AYR47_10085); urease subunit gamma: ureA (AYR47_10100).
  Carbamoyl phosphate => HCO3- + Ammonia. ATP + Ammonia + HCO3- <=> ADP + Carbamoyl phosphate + H2O (R00150, EC 2.7.2.2). Catalysed by carbamate kinase: AYR47_31300.
  P1,P4-Bis(5'-adenosyl)tetraphosphate => ADP. P1,P4-Bis(5'-adenosyl)tetraphosphate + H2O <=> 2 ADP (R00125, EC 3.6.1.41). Catalysed by bis(5'-nucleosyl)-tetraphosphatase (symmetrical): AYR47_04080.
  ATP => AMP. ATP + H2O <=> AMP + Diphosphate (R00087, EC 3.6.1.9). Catalysed by nucleoside triphosphate diphosphatase: AYR47_29205.
  ATP => 3',5'-Cyclic AMP. ATP <=> 3',5'-Cyclic AMP + Diphosphate (R00089, EC 4.6.1.1). Catalysed by adenylate cyclase, class 1: AYR47_05875.
  3',5'-Cyclic AMP => AMP. 3',5'-Cyclic AMP + H2O <=> AMP (R00191, EC 3.1.4.53). Catalysed by 3',5'-cyclic-AMP phosphodiesterase: AYR47_09680, AYR47_24930.
  Guanosine => Guanine. Guanosine + H2O <=> Guanine + D-Ribose (R01677, EC 3.2.2.1). Catalysed by purine nucleosidase: AYR47_21590.
  Guanine => GMP. GMP + Diphosphate <=> Guanine + 5-Phospho-alpha-D-ribose 1-diphosphate (R01229, EC 2.4.2.22, 2.4.2.8). Catalysed by hypoxanthine phosphoribosyltransferase: AYR47_11810; xanthine phosphoribosyltransferase: AYR47_05970.
  dGDP <=> dGTP. ATP + dGDP <=> ADP + dGTP (R01857, EC 2.7.4.6). Catalysed by nucleoside-diphosphate kinase: AYR47_01220.
  dGTP => dGMP. dGTP + H2O <=> dGMP + Diphosphate (R01855, EC 3.6.1.-). Catalysed by XTP/dITP diphosphohydrolase: AYR47_05015.
  dGMP <=> Deoxyguanosine. dGMP + H2O <=> Deoxyguanosine + Orthophosphate (R01968, EC 3.1.3.5). Catalysed by 5'-nucleotidase: AYR47_15720; 5'/3'-nucleotidase: AYR47_13695.
  dGMP <=> dGDP. ATP + dGMP <=> ADP + dGDP (R02090, EC 2.7.4.8). Catalysed by guanylate kinase: AYR47_06125.
  N6-Succino-2-amino-2'-deoxyadenylate => dZMP. N6-Succino-2-amino-2'-deoxyadenylate <=> dZMP + Fumarate (R12851, EC 4.3.2.2). Catalysed by adenylosuccinate lyase: AYR47_25595.
  dZMP => dZDP. dZMP + ATP <=> dZDP + ADP (R12852, EC 2.7.4.8). Catalysed by guanylate kinase: AYR47_06125.
  dZDP => dZTP. dZDP + ATP <=> dZTP + ADP (R12853, EC 2.7.4.6). Catalysed by nucleoside-diphosphate kinase: AYR47_01220.
  dGTP => Deoxyguanosine. dGTP + H2O <=> Deoxyguanosine + Triphosphate (R01856, EC 3.1.5.1). Catalysed by dGTPase: AYR47_08605, AYR47_15880.
  GTP => GMP. GTP + H2O <=> GMP + Diphosphate (R00426, EC 3.6.1.9). Catalysed by nucleoside triphosphate diphosphatase: AYR47_29205.
  GTP => Guanosine 3'-diphosphate 5'-triphosphate. ATP + GTP <=> AMP + Guanosine 3'-diphosphate 5'-triphosphate (R00429, EC 2.7.6.5). Catalysed by GTP pyrophosphokinase: relA (AYR47_29210); GTP diphosphokinase / guanosine-3',5'-bis(diphosphate) 3'-diphosphatase: AYR47_06135.
  Guanosine 3'-diphosphate 5'-triphosphate <=> Guanosine 3',5'-bis(diphosphate). Guanosine 3'-diphosphate 5'-triphosphate + H2O <=> Guanosine 3',5'-bis(diphosphate) + Orthophosphate (R03409, EC 3.6.1.11, 3.6.1.40). Catalysed by exopolyphosphatase / guanosine-5'-triphosphate,3'-diphosphate pyrophosphatase: AYR47_05725.
  Guanosine 3',5'-bis(diphosphate) <=> GDP. Guanosine 3',5'-bis(diphosphate) + H2O <=> GDP + Diphosphate (R00336, EC 3.1.7.2). Catalysed by GTP diphosphokinase / guanosine-3',5'-bis(diphosphate) 3'-diphosphatase: AYR47_06135.
  GTP => 3',5'-Cyclic GMP. GTP <=> 3',5'-Cyclic GMP + Diphosphate (R00434, EC 4.6.1.1). Catalysed by adenylate cyclase, class 1: AYR47_05875.
  IDP <=> ITP. ATP + IDP <=> ADP + ITP (R00722, EC 2.7.4.6). Catalysed by nucleoside-diphosphate kinase: AYR47_01220.
  ITP => IMP. ITP + H2O <=> IMP + Diphosphate (R00720, EC 3.6.1.66). Catalysed by XTP/dITP diphosphohydrolase: AYR47_05015; nucleoside triphosphate diphosphatase: AYR47_29205.
  ADP-ribose => D-Ribose 5-phosphate. ADP-ribose + H2O <=> AMP + D-Ribose 5-phosphate (R01054, EC 3.6.1.13, 3.6.1.-). Catalysed by ADP-ribose diphosphatase: nudF (AYR47_09670); ADP compounds hydrolase: AYR47_08465.
  alpha-D-Ribose 1-phosphate <=> D-Ribose 5-phosphate (R01057, EC 5.4.2.2). Catalysed by phosphoglucomutase: AYR47_22015.
  XTP => Xanthosine 5'-phosphate. XTP + H2O <=> Xanthosine 5'-phosphate + Diphosphate (R02720, EC 3.6.1.66). Catalysed by XTP/dITP diphosphohydrolase: AYR47_05015.
  dIDP <=> dITP. ATP + dIDP <=> ADP + dITP (R03530, EC 2.7.4.6). Catalysed by nucleoside-diphosphate kinase: AYR47_01220.
  dITP => 2'-Deoxyinosine 5'-phosphate. dITP + H2O <=> 2'-Deoxyinosine 5'-phosphate + Diphosphate (R03531, EC 3.6.1.66). Catalysed by XTP/dITP diphosphohydrolase: AYR47_05015.
  3'-AMP => Adenosine. 3'-AMP + H2O <=> Adenosine + Orthophosphate (R01562, EC 3.1.3.6). Catalysed by 5'/3'-nucleotidase: AYR47_13695.
  Guanosine 3'-phosphate => Guanosine. Guanosine 3'-phosphate + H2O <=> Guanosine + Orthophosphate (R02148, EC 3.1.3.6). Catalysed by 5'/3'-nucleotidase: AYR47_13695.
  Sulfate => Adenylyl sulfate. ATP + Sulfate <=> Diphosphate + Adenylyl sulfate (R00529, EC 2.7.7.4). Catalysed by sulfate adenylyltransferase subunit 2: AYR47_11080.
  Adenylyl sulfate => 3'-Phosphoadenylyl sulfate. ATP + Adenylyl sulfate <=> ADP + 3'-Phosphoadenylyl sulfate (R00509, EC 2.7.1.25). Catalysed by adenylylsulfate kinase: AYR47_09605, AYR47_17180.

Modules complete in this genome:
  De novo purine biosynthesis, PRPP + glutamine => IMP (M00048)
  Adenine ribonucleotide biosynthesis, IMP => ADP,ATP (M00049)
  Guanine ribonucleotide biosynthesis, IMP => GDP,GTP (M00050)
  PRPP biosynthesis, ribose-5P => PRPP (M00005)
  Guanine ribonucleotide degradation, GMP => Urate (M00959)
  Adenine ribonucleotide degradation, AMP => Urate (M00958)
